Organism: Mus musculus (translated from human by orthology)
Evidence: text mining, prediction, high-throughput screens or automatic expansion of pathway diagrams; not curated as such by hand

Text-mined or predicted regulation:
Prkca acts on [this gene product] [NetworKIN; PMID 17570479]
Hif1a (Hypoxia-inducible factor 1-alpha) regulates transcription of [this gene product] [HTRIdb, PAZAR, DoRothEA confidence D; PMID 19828020]
Transcription factors without a cited paper, each regulates transcription of [this gene product]: Batf [ENCODE-proximal]; Bmal1, Hnf1b, Onecut1, Runx2 [ReMap, DoRothEA confidence D]; Cebpa [JASPAR, PAZAR, DoRothEA confidence C]; Ctcf, E2f1, Egr1, Fos, Foxa1, Gata3, Mitf, Spi1, Stat1, Tal1, Tfap2c [PAZAR, DoRothEA confidence D]
Phosphorylation at Ser1026 by Prkca [KEA; PMID 17570479]

Target: Slc4a4
Identifier: O88343
Protein name: Electrogenic sodium bicarbonate cotransporter 1